EMBL GEMs Moraxella cuniculi DSM 21768: Glycolysis / Gluconeogenesis
Organism: Moraxella cuniculi DSM 21768
13 reactions and 17 genes.
The model file names no subsystems; reactions are grouped by the subsystem or pathway that their identifiers have in BiGG, VMH, KEGG or MetaCyc, so a group may be only a fragment of its pathway.

- D-Glycerate 2-phosphate <=> H2O + Phosphoenolpyruvate in the cytosol. Enolase (EC 4.2.1.11), encoded by WP_076554356.1.
- ADP + H+ + Phosphoenolpyruvate => ATP + Pyruvate in the cytosol. Pyruvate kinase (EC 2.7.1.40), encoded by WP_076555546.1.
- Coenzyme A + Nicotinamide adenine dinucleotide + Pyruvate => Acetyl-CoA + CO2 + Nicotinamide adenine dinucleotide - reduced in the cytosol. Pyruvate dehydrogenase (EC 2.3.1.12), encoded by WP_076554679.1 and WP_076555020.1 and WP_076555021.1.
- ATP + H2O + Pyruvate => AMP + 2 H+ + Phosphoenolpyruvate + Phosphate in the cytosol. Phosphoenolpyruvate synthase (EC 2.7.9.2), encoded by WP_076555298.1.
- D-Fructose 1,6-bisphosphate <=> Dihydroxyacetone phosphate + Glyceraldehyde 3-phosphate in the cytosol. Fructose-bisphosphate aldolase (EC 4.1.2.13), encoded by WP_076555137.1.
- Dihydroxyacetone phosphate <=> Glyceraldehyde 3-phosphate in the cytosol. Triose-phosphate isomerase (EC 5.3.1.1), encoded by WP_076554523.1.
- Glyceraldehyde 3-phosphate + Nicotinamide adenine dinucleotide + Phosphate <=> 3-Phospho-D-glyceroyl phosphate + H+ + Nicotinamide adenine dinucleotide - reduced in the cytosol. Glyceraldehyde-3-phosphate dehydrogenase (EC 1.2.1.59), encoded by WP_076555056.1 or WP_076555203.1.
- 3-Phospho-D-glyceroyl phosphate + H+ + Nicotinamide adenine dinucleotide phosphate - reduced => Glyceraldehyde 3-phosphate + Nicotinamide adenine dinucleotide phosphate + Phosphate in the cytosol. Glyceraldehyde-3-phosphate dehydrogenase (NAD(P)+) (phosphorylating) (EC 1.2.1.59), encoded by WP_076555203.1.
- 3-Phospho-D-glycerate + ATP <=> 3-Phospho-D-glyceroyl phosphate + ADP in the cytosol. Phosphoglycerate kinase (EC 2.7.2.3), encoded by WP_076555135.1.
- D-Fructose 1,6-bisphosphate + H2O => D-Fructose 6-phosphate + Phosphate in the cytosol. Fructose-bisphosphatase (EC 3.1.3.11), encoded by WP_076554137.1.
- D-Glucose 6-phosphate <=> D-Fructose 6-phosphate in the cytosol. Glucose-6-phosphate isomerase (EC 5.3.1.9), encoded by WP_076555574.1.
- GTP + Oxaloacetate => CO2 + GDP + Phosphoenolpyruvate in the cytosol. PEPCK re (EC 4.1.1.32), encoded by WP_076555348.1.
- D-Glycerate 2-phosphate <=> 3-Phospho-D-glycerate in the cytosol. Phosphoglycerate mutase (EC 5.4.2.12), encoded by WP_076555596.1 or WP_076555622.1 or WP_076555748.1.

Genes: WP_076554356.1, WP_076555137.1, WP_076554137.1, WP_076555056.1, WP_076555203.1, WP_076554679.1, WP_076555020.1, WP_076555021.1, WP_076555348.1, WP_076555574.1, WP_076555135.1, WP_076555596.1, WP_076555622.1, WP_076555748.1, WP_076555298.1, WP_076555546.1, WP_076554523.1